Organism: Oryza brachyantha

Inferred computationally, by protein orthology, from the curated rice pathway; names of forms and residue numbers follow that pathway's proteins.

Steps (the source gives no order; links and order are inferred where one step's product is used by another):

Step 1. LAZY1-BRXL complex formation
Inputs: LAZY1 (OB11G21080) + OsBRXL1/4
Outputs: LAZY1-BRXL1/4
Location: plasma membrane
Where:
  OsBRXL1/4 = any of OsBRXL1 (LOC102705881), OsBRXL4 (LOC102705740)
  LAZY1-BRXL1/4 = complex of LAZY1 (OB11G21080), OsBRXL1/4
Next: step 2

Step 2. Localization of LAZY1 in the nucleus
Inputs: LAZY1-BRXL1/4 [plasma membrane]
Outputs: LAZY1 (OB11G21080) [nucleoplasm] + OsBRXL1/4 [cytosol]

Step 3. Expression of LAZY 1
Outputs: LAZY1 (OB11G21080)
Location: nucleoplasm

Step 4. Transcription of LIC
Outputs: LOC102710991
Location: nucleoplasm

Step 5. transcription of OsG1
Outputs: LOC102716816
Location: nucleoplasm

Step 6. Transcription of TAC1
Outputs: TAC1 (LOC102717925)
Location: nucleoplasm
Activators (+): OsHOX1-OsHOX28
Where:
  OsHOX1-OsHOX28 = complex of OsHOX1 (OB10G25660), OsHOX28 (OB06G12380)

Step 7. Expression of OsEXPA5
Outputs: EXPB5 (OB04G28010)
Location: basolateral plasma membrane

Members (9): LOC102705740, LOC102705881, LOC102710991, LOC102716816, LOC102717925, OB04G28010, OB06G12380, OB10G25660, OB11G21080

These steps make up the pathway: Shoot (tiller) formation and regulation of tiller angle
Plant Reactome R-OBR-9924451; GO: gravitropism (GO:0009630)

Part of: Shoot gravitropism: development, growth, and architecture of shoot in response to gravity